# Lipopolysaccharide biosynthesis - Candidatus Kinetoplastidibacterium crithidiae TCC036E
KEGG pathway kct00540
Organism: Candidatus Kinetoplastidibacterium crithidiae TCC036E (Prokaryotes > Bacteria > Betaproteobacteria > Kinetoplastidibacterium)
The steps and any description are KEGG's general ones. This genome's genes are matched to them by orthology.
Class: Metabolism > Glycan biosynthesis and metabolism

KDO2-lipid A biosynthesis, Raetz pathway, LpxL-LpxM type (module M00060, partly present):
1) UDP-N-acetyl-alpha-D-glucosamine => UDP-3-O-(3-hydroxytetradecanoyl)-N-acetylglucosamine. (3R)-3-Hydroxytetradecanoyl-[acyl-carrier protein] + UDP-N-acetyl-alpha-D-glucosamine <=> Acyl-carrier protein + UDP-3-O-(3-hydroxytetradecanoyl)-N-acetylglucosamine (R04567, EC 2.3.1.129). Catalysed by UDP-N-acetylglucosamine acyltransferase: CDEE_0591.
2) UDP-3-O-(3-hydroxytetradecanoyl)-N-acetylglucosamine => UDP-3-O-(3-hydroxytetradecanoyl)-D-glucosamine. UDP-3-O-(3-hydroxytetradecanoyl)-N-acetylglucosamine + H2O <=> UDP-3-O-(3-hydroxytetradecanoyl)-D-glucosamine + Acetate (R04587, EC 3.5.1.108). Catalysed by UDP-3-O-[3-hydroxymyristoyl] N-acetylglucosamine deacetylase: CDEE_0890.
3) UDP-3-O-(3-hydroxytetradecanoyl)-D-glucosamine => UDP-2,3-bis(3-hydroxytetradecanoyl)glucosamine. UDP-3-O-(3-hydroxytetradecanoyl)-D-glucosamine + (3R)-3-Hydroxytetradecanoyl-[acyl-carrier protein] <=> UDP-2,3-bis(3-hydroxytetradecanoyl)glucosamine + Acyl-carrier protein (R04550, EC 2.3.1.191). Catalysed by UDP-3-O-[3-hydroxymyristoyl] glucosamine N-acyltransferase: CDEE_0589.
4) UDP-2,3-bis(3-hydroxytetradecanoyl)glucosamine => Lipid X. UDP-2,3-bis(3-hydroxytetradecanoyl)glucosamine + H2O <=> UMP + Lipid X (R04549, EC 3.6.1.54). Catalysed by UDP-2,3-diacylglucosamine hydrolase: CDEE_0394.
5) UDP-2,3-bis(3-hydroxytetradecanoyl)glucosamine + Lipid X => Lipid A disaccharide. UDP-2,3-bis(3-hydroxytetradecanoyl)glucosamine + Lipid X <=> UDP + Lipid A disaccharide (R04606, EC 2.4.1.182). Catalysed by lipid-A-disaccharide synthase: CDEE_0592.
6) Lipid A disaccharide => 2,3,2'3'-Tetrakis(3-hydroxytetradecanoyl)-D-glucosaminyl-1,6-beta-D-glucosamine 1,4'-bisphosphate. ATP + Lipid A disaccharide <=> ADP + 2,3,2'3'-Tetrakis(3-hydroxytetradecanoyl)-D-glucosaminyl-1,6-beta-D-glucosamine 1,4'-bisphosphate (R04657, EC 2.7.1.130). Catalysed by tetraacyldisaccharide 4'-kinase: CDEE_0540.
7) 2,3,2'3'-Tetrakis(3-hydroxytetradecanoyl)-D-glucosaminyl-1,6-beta-D-glucosamine 1,4'-bisphosphate => 3-Deoxy-D-manno-octulosonyl-lipid IV(A). Reaction R04658. No gene is listed for this step.
8) 3-Deoxy-D-manno-octulosonyl-lipid IV(A) => KDO2-lipid IVA. Reaction R05074. No gene is listed for this step.
9) KDO2-lipid IVA => Lauroyl-KDO2-lipid IV(A). Reaction R05146. No gene is listed for this step.
10) Lauroyl-KDO2-lipid IV(A) => KDO2-lipid A. Reaction R05075. No gene is listed for this step.
